Organism: Solanum melongena
Source: PlantRegMap (part 1 of 6)
Method: promoter scan with the factor's binding motif, no further support

Genes with the motif in their promoter (7105):
Sme2.5_00001.1_g00005.1, Sme2.5_00001.1_g00007.1, Sme2.5_00001.1_g00009.1, Sme2.5_00001.1_g00011.1, Sme2.5_00001.1_g00013.1, Sme2.5_00001.1_g00014.1, Sme2.5_00001.1_g00018.1, Sme2.5_00001.1_g00022.1, Sme2.5_00001.1_g00030.1, Sme2.5_00001.1_g00034.1, Sme2.5_00001.1_g00035.1, Sme2.5_00001.1_g00036.1, Sme2.5_00001.1_g00044.1, Sme2.5_00001.1_g00054.1, Sme2.5_00002.1_g00003.1, Sme2.5_00002.1_g00004.1, Sme2.5_00002.1_g00006.1, Sme2.5_00002.1_g00015.1, Sme2.5_00002.1_g00018.1, Sme2.5_00002.1_g00027.1, Sme2.5_00002.1_g00030.1, Sme2.5_00002.1_g00044.1, Sme2.5_00002.1_g00046.1, Sme2.5_00003.1_g00003.1, Sme2.5_00003.1_g00015.1,
Sme2.5_00003.1_g00017.1, Sme2.5_00003.1_g00020.1, Sme2.5_00003.1_g00023.1, Sme2.5_00003.1_g00032.1, Sme2.5_00003.1_g00033.1, Sme2.5_00003.1_g00043.1, Sme2.5_00003.1_g00046.1, Sme2.5_00003.1_g00050.1, Sme2.5_00003.1_g00051.1, Sme2.5_00003.1_g00057.1, Sme2.5_00003.1_g00061.1, Sme2.5_00004.1_g00011.1, Sme2.5_00004.1_g00019.1, Sme2.5_00004.1_g00021.1, Sme2.5_00004.1_g00028.1, Sme2.5_00004.1_g00031.1, Sme2.5_00005.1_g00003.1, Sme2.5_00005.1_g00011.1, Sme2.5_00005.1_g00018.1, Sme2.5_00005.1_g00019.1, Sme2.5_00005.1_g00029.1, Sme2.5_00005.1_g00030.1, Sme2.5_00006.1_g00012.1, Sme2.5_00006.1_g00014.1, Sme2.5_00006.1_g00019.1,
Sme2.5_00006.1_g00020.1, Sme2.5_00006.1_g00024.1, Sme2.5_00006.1_g00028.1, Sme2.5_00006.1_g00038.1, Sme2.5_00006.1_g00039.1, Sme2.5_00006.1_g00042.1, Sme2.5_00006.1_g00044.1, Sme2.5_00006.1_g00045.1, Sme2.5_00006.1_g00046.1, Sme2.5_00006.1_g00048.1, Sme2.5_00007.1_g00001.1, Sme2.5_00007.1_g00007.1, Sme2.5_00007.1_g00010.1, Sme2.5_00007.1_g00011.1, Sme2.5_00007.1_g00026.1, Sme2.5_00007.1_g00028.1, Sme2.5_00008.1_g00004.1, Sme2.5_00008.1_g00007.1, Sme2.5_00008.1_g00012.1, Sme2.5_00008.1_g00015.1, Sme2.5_00008.1_g00020.1, Sme2.5_00008.1_g00021.1, Sme2.5_00008.1_g00022.1, Sme2.5_00008.1_g00024.1, Sme2.5_00008.1_g00025.1,
Sme2.5_00008.1_g00030.1, Sme2.5_00008.1_g00035.1, Sme2.5_00009.1_g00005.1, Sme2.5_00009.1_g00013.1, Sme2.5_00009.1_g00017.1, Sme2.5_00009.1_g00026.1, Sme2.5_00009.1_g00027.1, Sme2.5_00009.1_g00032.1, Sme2.5_00009.1_g00036.1, Sme2.5_00009.1_g00039.1, Sme2.5_00009.1_g00042.1, Sme2.5_00009.1_g00044.1, Sme2.5_00009.1_g00045.1, Sme2.5_00009.1_g00047.1, Sme2.5_00010.1_g00004.1, Sme2.5_00010.1_g00014.1, Sme2.5_00010.1_g00017.1, Sme2.5_00010.1_g00025.1, Sme2.5_00010.1_g00026.1, Sme2.5_00011.1_g00005.1, Sme2.5_00011.1_g00010.1, Sme2.5_00011.1_g00012.1, Sme2.5_00011.1_g00016.1, Sme2.5_00011.1_g00017.1, Sme2.5_00011.1_g00023.1,
Sme2.5_00011.1_g00024.1, Sme2.5_00011.1_g00025.1, Sme2.5_00011.1_g00026.1, Sme2.5_00011.1_g00036.1, Sme2.5_00011.1_g00039.1, Sme2.5_00012.1_g00006.1, Sme2.5_00012.1_g00023.1, Sme2.5_00013.1_g00001.1, Sme2.5_00013.1_g00002.1, Sme2.5_00013.1_g00003.1, Sme2.5_00013.1_g00022.1, Sme2.5_00013.1_g00040.1, Sme2.5_00014.1_g00016.1, Sme2.5_00014.1_g00019.1, Sme2.5_00014.1_g00027.1, Sme2.5_00014.1_g00029.1, Sme2.5_00014.1_g00033.1, Sme2.5_00015.1_g00001.1, Sme2.5_00015.1_g00013.1, Sme2.5_00015.1_g00017.1, Sme2.5_00015.1_g00019.1, Sme2.5_00015.1_g00024.1, Sme2.5_00015.1_g00028.1, Sme2.5_00015.1_g00034.1, Sme2.5_00015.1_g00041.1,
Sme2.5_00016.1_g00003.1, Sme2.5_00016.1_g00005.1, Sme2.5_00016.1_g00006.1, Sme2.5_00016.1_g00011.1, Sme2.5_00016.1_g00017.1, Sme2.5_00016.1_g00020.1, Sme2.5_00016.1_g00027.1, Sme2.5_00017.1_g00002.1, Sme2.5_00017.1_g00004.1, Sme2.5_00017.1_g00005.1, Sme2.5_00017.1_g00006.1, Sme2.5_00017.1_g00009.1, Sme2.5_00017.1_g00030.1, Sme2.5_00017.1_g00033.1, Sme2.5_00017.1_g00036.1, Sme2.5_00017.1_g00045.1, Sme2.5_00017.1_g00048.1, Sme2.5_00017.1_g00049.1, Sme2.5_00018.1_g00006.1, Sme2.5_00018.1_g00018.1, Sme2.5_00018.1_g00020.1, Sme2.5_00018.1_g00021.1, Sme2.5_00018.1_g00028.1, Sme2.5_00019.1_g00014.1, Sme2.5_00019.1_g00021.1,
Sme2.5_00021.1_g00003.1, Sme2.5_00021.1_g00006.1, Sme2.5_00021.1_g00009.1, Sme2.5_00021.1_g00010.1, Sme2.5_00021.1_g00015.1, Sme2.5_00021.1_g00019.1, Sme2.5_00021.1_g00023.1, Sme2.5_00021.1_g00024.1, Sme2.5_00021.1_g00027.1, Sme2.5_00022.1_g00015.1, Sme2.5_00022.1_g00018.1, Sme2.5_00022.1_g00020.1, Sme2.5_00022.1_g00023.1, Sme2.5_00022.1_g00026.1, Sme2.5_00023.1_g00020.1, Sme2.5_00023.1_g00023.1, Sme2.5_00023.1_g00025.1, Sme2.5_00024.1_g00014.1, Sme2.5_00024.1_g00017.1, Sme2.5_00024.1_g00020.1, Sme2.5_00024.1_g00023.1, Sme2.5_00024.1_g00024.1, Sme2.5_00024.1_g00025.1, Sme2.5_00024.1_g00026.1, Sme2.5_00025.1_g00007.1,
Sme2.5_00025.1_g00009.1, Sme2.5_00025.1_g00013.1, Sme2.5_00025.1_g00025.1, Sme2.5_00025.1_g00027.1, Sme2.5_00026.1_g00008.1, Sme2.5_00026.1_g00009.1, Sme2.5_00026.1_g00016.1, Sme2.5_00026.1_g00023.1, Sme2.5_00027.1_g00012.1, Sme2.5_00027.1_g00018.1, Sme2.5_00027.1_g00027.1, Sme2.5_00027.1_g00031.1, Sme2.5_00028.1_g00002.1, Sme2.5_00028.1_g00017.1, Sme2.5_00029.1_g00012.1, Sme2.5_00029.1_g00022.1, Sme2.5_00029.1_g00026.1, Sme2.5_00029.1_g00027.1, Sme2.5_00029.1_g00028.1, Sme2.5_00029.1_g00032.1, Sme2.5_00029.1_g00036.1, Sme2.5_00030.1_g00020.1, Sme2.5_00031.1_g00003.1, Sme2.5_00031.1_g00016.1, Sme2.5_00033.1_g00005.1,
Sme2.5_00033.1_g00014.1, Sme2.5_00033.1_g00015.1, Sme2.5_00033.1_g00017.1, Sme2.5_00033.1_g00021.1, Sme2.5_00033.1_g00028.1, Sme2.5_00034.1_g00004.1, Sme2.5_00034.1_g00021.1, Sme2.5_00034.1_g00023.1, Sme2.5_00035.1_g00010.1, Sme2.5_00036.1_g00010.1, Sme2.5_00036.1_g00025.1, Sme2.5_00036.1_g00028.1, Sme2.5_00036.1_g00029.1, Sme2.5_00037.1_g00005.1, Sme2.5_00037.1_g00013.1, Sme2.5_00037.1_g00019.1, Sme2.5_00037.1_g00029.1, Sme2.5_00037.1_g00031.1, Sme2.5_00038.1_g00006.1, Sme2.5_00038.1_g00007.1, Sme2.5_00038.1_g00012.1, Sme2.5_00038.1_g00016.1, Sme2.5_00038.1_g00023.1, Sme2.5_00038.1_g00024.1, Sme2.5_00039.1_g00005.1,
Sme2.5_00039.1_g00020.1, Sme2.5_00039.1_g00023.1, Sme2.5_00040.1_g00015.1, Sme2.5_00040.1_g00016.1, Sme2.5_00041.1_g00005.1, Sme2.5_00041.1_g00013.1, Sme2.5_00041.1_g00015.1, Sme2.5_00041.1_g00018.1, Sme2.5_00041.1_g00019.1, Sme2.5_00041.1_g00027.1, Sme2.5_00042.1_g00002.1, Sme2.5_00042.1_g00010.1, Sme2.5_00042.1_g00024.1, Sme2.5_00042.1_g00028.1, Sme2.5_00043.1_g00007.1, Sme2.5_00043.1_g00013.1, Sme2.5_00043.1_g00014.1, Sme2.5_00044.1_g00009.1, Sme2.5_00044.1_g00014.1, Sme2.5_00044.1_g00022.1, Sme2.5_00044.1_g00024.1, Sme2.5_00044.1_g00027.1, Sme2.5_00045.1_g00021.1, Sme2.5_00046.1_g00014.1, Sme2.5_00046.1_g00016.1,
Sme2.5_00046.1_g00021.1, Sme2.5_00047.1_g00002.1, Sme2.5_00047.1_g00012.1, Sme2.5_00047.1_g00017.1, Sme2.5_00047.1_g00018.1, Sme2.5_00047.1_g00020.1, Sme2.5_00047.1_g00024.1, Sme2.5_00048.1_g00001.1, Sme2.5_00048.1_g00005.1, Sme2.5_00048.1_g00009.1, Sme2.5_00048.1_g00011.1, Sme2.5_00048.1_g00012.1, Sme2.5_00048.1_g00014.1, Sme2.5_00048.1_g00015.1, Sme2.5_00048.1_g00016.1, Sme2.5_00048.1_g00019.1, Sme2.5_00048.1_g00025.1, Sme2.5_00048.1_g00027.1, Sme2.5_00049.1_g00010.1, Sme2.5_00049.1_g00013.1, Sme2.5_00049.1_g00015.1, Sme2.5_00049.1_g00022.1, Sme2.5_00049.1_g00025.1, Sme2.5_00049.1_g00027.1, Sme2.5_00049.1_g00028.1,
Sme2.5_00049.1_g00032.1, Sme2.5_00050.1_g00007.1, Sme2.5_00051.1_g00003.1, Sme2.5_00052.1_g00007.1, Sme2.5_00052.1_g00011.1, Sme2.5_00053.1_g00003.1, Sme2.5_00054.1_g00012.1, Sme2.5_00054.1_g00015.1, Sme2.5_00054.1_g00025.1, Sme2.5_00055.1_g00009.1, Sme2.5_00056.1_g00013.1, Sme2.5_00056.1_g00024.1, Sme2.5_00056.1_g00026.1, Sme2.5_00057.1_g00009.1, Sme2.5_00057.1_g00012.1, Sme2.5_00057.1_g00020.1, Sme2.5_00057.1_g00025.1, Sme2.5_00058.1_g00002.1, Sme2.5_00058.1_g00004.1, Sme2.5_00058.1_g00011.1, Sme2.5_00058.1_g00013.1, Sme2.5_00058.1_g00018.1, Sme2.5_00059.1_g00010.1, Sme2.5_00059.1_g00014.1, Sme2.5_00059.1_g00018.1,
Sme2.5_00059.1_g00019.1, Sme2.5_00059.1_g00023.1, Sme2.5_00060.1_g00014.1, Sme2.5_00061.1_g00006.1, Sme2.5_00061.1_g00007.1, Sme2.5_00061.1_g00010.1, Sme2.5_00061.1_g00018.1, Sme2.5_00061.1_g00023.1, Sme2.5_00062.1_g00001.1, Sme2.5_00062.1_g00014.1, Sme2.5_00062.1_g00017.1, Sme2.5_00063.1_g00004.1, Sme2.5_00064.1_g00005.1, Sme2.5_00064.1_g00007.1, Sme2.5_00064.1_g00021.1, Sme2.5_00064.1_g00022.1, Sme2.5_00064.1_g00024.1, Sme2.5_00064.1_g00025.1, Sme2.5_00064.1_g00029.1, Sme2.5_00065.1_g00006.1, Sme2.5_00065.1_g00011.1, Sme2.5_00065.1_g00014.1, Sme2.5_00065.1_g00019.1, Sme2.5_00066.1_g00017.1, Sme2.5_00066.1_g00030.1,
Sme2.5_00066.1_g00033.1, Sme2.5_00066.1_g00036.1, Sme2.5_00067.1_g00001.1, Sme2.5_00068.1_g00022.1, Sme2.5_00070.1_g00013.1, Sme2.5_00070.1_g00015.1, Sme2.5_00071.1_g00011.1, Sme2.5_00072.1_g00011.1, Sme2.5_00072.1_g00020.1, Sme2.5_00073.1_g00001.1, Sme2.5_00073.1_g00016.1, Sme2.5_00074.1_g00014.1, Sme2.5_00075.1_g00003.1, Sme2.5_00075.1_g00020.1, Sme2.5_00075.1_g00025.1, Sme2.5_00075.1_g00028.1, Sme2.5_00076.1_g00004.1, Sme2.5_00076.1_g00008.1, Sme2.5_00076.1_g00015.1, Sme2.5_00077.1_g00011.1, Sme2.5_00077.1_g00017.1, Sme2.5_00077.1_g00022.1, Sme2.5_00078.1_g00011.1, Sme2.5_00079.1_g00004.1, Sme2.5_00079.1_g00010.1,
Sme2.5_00080.1_g00011.1, Sme2.5_00081.1_g00005.1, Sme2.5_00081.1_g00013.1, Sme2.5_00081.1_g00016.1, Sme2.5_00081.1_g00017.1, Sme2.5_00081.1_g00019.1, Sme2.5_00081.1_g00024.1, Sme2.5_00083.1_g00007.1, Sme2.5_00083.1_g00009.1, Sme2.5_00083.1_g00014.1, Sme2.5_00084.1_g00007.1, Sme2.5_00085.1_g00007.1, Sme2.5_00085.1_g00008.1, Sme2.5_00085.1_g00014.1, Sme2.5_00085.1_g00019.1, Sme2.5_00085.1_g00042.1, Sme2.5_00085.1_g00043.1, Sme2.5_00085.1_g00048.1, Sme2.5_00086.1_g00001.1, Sme2.5_00086.1_g00015.1, Sme2.5_00086.1_g00016.1, Sme2.5_00087.1_g00019.1, Sme2.5_00087.1_g00020.1, Sme2.5_00087.1_g00027.1, Sme2.5_00087.1_g00028.1,
Sme2.5_00088.1_g00019.1, Sme2.5_00088.1_g00020.1, Sme2.5_00090.1_g00004.1, Sme2.5_00090.1_g00023.1, Sme2.5_00091.1_g00018.1, Sme2.5_00093.1_g00008.1, Sme2.5_00094.1_g00006.1, Sme2.5_00094.1_g00023.1, Sme2.5_00094.1_g00024.1, Sme2.5_00095.1_g00007.1, Sme2.5_00095.1_g00009.1, Sme2.5_00095.1_g00010.1, Sme2.5_00095.1_g00012.1, Sme2.5_00095.1_g00020.1, Sme2.5_00096.1_g00006.1, Sme2.5_00096.1_g00011.1, Sme2.5_00096.1_g00012.1, Sme2.5_00096.1_g00015.1, Sme2.5_00096.1_g00016.1, Sme2.5_00097.1_g00017.1, Sme2.5_00097.1_g00018.1, Sme2.5_00097.1_g00019.1, Sme2.5_00097.1_g00023.1, Sme2.5_00098.1_g00011.1, Sme2.5_00098.1_g00012.1,
Sme2.5_00098.1_g00017.1, Sme2.5_00099.1_g00009.1, Sme2.5_00099.1_g00013.1, Sme2.5_00099.1_g00019.1, Sme2.5_00099.1_g00022.1, Sme2.5_00099.1_g00023.1, Sme2.5_00100.1_g00003.1, Sme2.5_00100.1_g00022.1, Sme2.5_00101.1_g00014.1, Sme2.5_00102.1_g00015.1, Sme2.5_00102.1_g00018.1, Sme2.5_00102.1_g00021.1, Sme2.5_00103.1_g00012.1, Sme2.5_00103.1_g00026.1, Sme2.5_00104.1_g00016.1, Sme2.5_00105.1_g00017.1, Sme2.5_00105.1_g00018.1, Sme2.5_00105.1_g00022.1, Sme2.5_00105.1_g00025.1, Sme2.5_00106.1_g00006.1, Sme2.5_00106.1_g00018.1, Sme2.5_00107.1_g00006.1, Sme2.5_00107.1_g00011.1, Sme2.5_00107.1_g00013.1, Sme2.5_00107.1_g00018.1,
Sme2.5_00108.1_g00005.1, Sme2.5_00108.1_g00014.1, Sme2.5_00108.1_g00018.1, Sme2.5_00110.1_g00012.1, Sme2.5_00110.1_g00019.1, Sme2.5_00111.1_g00001.1, Sme2.5_00112.1_g00011.1, Sme2.5_00112.1_g00030.1, Sme2.5_00112.1_g00032.1, Sme2.5_00112.1_g00035.1, Sme2.5_00113.1_g00022.1, Sme2.5_00113.1_g00023.1, Sme2.5_00114.1_g00001.1, Sme2.5_00114.1_g00018.1, Sme2.5_00115.1_g00002.1, Sme2.5_00115.1_g00007.1, Sme2.5_00115.1_g00009.1, Sme2.5_00115.1_g00012.1, Sme2.5_00115.1_g00014.1, Sme2.5_00116.1_g00019.1, Sme2.5_00116.1_g00020.1, Sme2.5_00117.1_g00013.1, Sme2.5_00117.1_g00014.1, Sme2.5_00117.1_g00018.1, Sme2.5_00118.1_g00027.1,
Sme2.5_00121.1_g00001.1, Sme2.5_00121.1_g00007.1, Sme2.5_00121.1_g00010.1, Sme2.5_00121.1_g00011.1, Sme2.5_00121.1_g00013.1, Sme2.5_00122.1_g00013.1, Sme2.5_00123.1_g00001.1, Sme2.5_00123.1_g00008.1, Sme2.5_00123.1_g00010.1, Sme2.5_00123.1_g00013.1, Sme2.5_00124.1_g00018.1, Sme2.5_00125.1_g00008.1, Sme2.5_00126.1_g00015.1, Sme2.5_00126.1_g00020.1, Sme2.5_00127.1_g00009.1, Sme2.5_00127.1_g00012.1, Sme2.5_00127.1_g00023.1, Sme2.5_00128.1_g00011.1, Sme2.5_00128.1_g00015.1, Sme2.5_00128.1_g00021.1, Sme2.5_00129.1_g00001.1, Sme2.5_00129.1_g00002.1, Sme2.5_00130.1_g00006.1, Sme2.5_00130.1_g00009.1, Sme2.5_00131.1_g00001.1,
Sme2.5_00131.1_g00008.1, Sme2.5_00131.1_g00010.1, Sme2.5_00133.1_g00013.1, Sme2.5_00133.1_g00016.1, Sme2.5_00135.1_g00006.1, Sme2.5_00135.1_g00007.1, Sme2.5_00135.1_g00022.1, Sme2.5_00136.1_g00018.1, Sme2.5_00136.1_g00021.1, Sme2.5_00140.1_g00008.1, Sme2.5_00141.1_g00014.1, Sme2.5_00142.1_g00003.1, Sme2.5_00142.1_g00007.1, Sme2.5_00142.1_g00009.1, Sme2.5_00142.1_g00011.1, Sme2.5_00145.1_g00004.1, Sme2.5_00145.1_g00006.1, Sme2.5_00145.1_g00007.1, Sme2.5_00146.1_g00002.1, Sme2.5_00146.1_g00021.1, Sme2.5_00146.1_g00022.1, Sme2.5_00147.1_g00018.1, Sme2.5_00148.1_g00004.1, Sme2.5_00148.1_g00017.1, Sme2.5_00151.1_g00013.1,
Sme2.5_00151.1_g00019.1, Sme2.5_00152.1_g00007.1, Sme2.5_00152.1_g00014.1, Sme2.5_00153.1_g00007.1, Sme2.5_00154.1_g00010.1, Sme2.5_00154.1_g00019.1, Sme2.5_00155.1_g00006.1, Sme2.5_00155.1_g00012.1, Sme2.5_00155.1_g00016.1, Sme2.5_00155.1_g00019.1, Sme2.5_00156.1_g00010.1, Sme2.5_00157.1_g00007.1, Sme2.5_00157.1_g00014.1, Sme2.5_00157.1_g00016.1, Sme2.5_00158.1_g00006.1, Sme2.5_00158.1_g00011.1, Sme2.5_00158.1_g00013.1, Sme2.5_00159.1_g00010.1, Sme2.5_00160.1_g00001.1, Sme2.5_00161.1_g00005.1, Sme2.5_00161.1_g00008.1, Sme2.5_00161.1_g00011.1, Sme2.5_00161.1_g00020.1, Sme2.5_00161.1_g00021.1, Sme2.5_00161.1_g00022.1,
Sme2.5_00161.1_g00026.1, Sme2.5_00161.1_g00027.1, Sme2.5_00162.1_g00015.1, Sme2.5_00163.1_g00003.1, Sme2.5_00163.1_g00006.1, Sme2.5_00163.1_g00016.1, Sme2.5_00165.1_g00007.1, Sme2.5_00165.1_g00016.1, Sme2.5_00165.1_g00017.1, Sme2.5_00166.1_g00001.1, Sme2.5_00166.1_g00004.1, Sme2.5_00166.1_g00006.1, Sme2.5_00166.1_g00013.1, Sme2.5_00166.1_g00021.1, Sme2.5_00166.1_g00030.1, Sme2.5_00167.1_g00017.1, Sme2.5_00168.1_g00011.1, Sme2.5_00169.1_g00014.1, Sme2.5_00169.1_g00018.1, Sme2.5_00170.1_g00007.1, Sme2.5_00170.1_g00020.1, Sme2.5_00170.1_g00021.1, Sme2.5_00171.1_g00004.1, Sme2.5_00171.1_g00009.1, Sme2.5_00171.1_g00010.1,
Sme2.5_00171.1_g00015.1, Sme2.5_00172.1_g00006.1, Sme2.5_00172.1_g00011.1, Sme2.5_00172.1_g00014.1, Sme2.5_00172.1_g00016.1, Sme2.5_00172.1_g00025.1, Sme2.5_00172.1_g00026.1, Sme2.5_00172.1_g00030.1, Sme2.5_00173.1_g00008.1, Sme2.5_00173.1_g00009.1, Sme2.5_00173.1_g00017.1, Sme2.5_00174.1_g00015.1, Sme2.5_00175.1_g00001.1, Sme2.5_00175.1_g00005.1, Sme2.5_00175.1_g00007.1, Sme2.5_00175.1_g00013.1, Sme2.5_00175.1_g00021.1, Sme2.5_00175.1_g00022.1, Sme2.5_00176.1_g00003.1, Sme2.5_00176.1_g00014.1, Sme2.5_00176.1_g00017.1, Sme2.5_00179.1_g00005.1, Sme2.5_00179.1_g00009.1, Sme2.5_00179.1_g00012.1, Sme2.5_00179.1_g00014.1,
Sme2.5_00179.1_g00021.1, Sme2.5_00179.1_g00023.1, Sme2.5_00179.1_g00026.1, Sme2.5_00179.1_g00033.1, Sme2.5_00180.1_g00003.1, Sme2.5_00180.1_g00006.1, Sme2.5_00182.1_g00024.1, Sme2.5_00182.1_g00031.1, Sme2.5_00182.1_g00032.1, Sme2.5_00182.1_g00035.1, Sme2.5_00183.1_g00003.1, Sme2.5_00183.1_g00004.1, Sme2.5_00183.1_g00016.1, Sme2.5_00184.1_g00007.1, Sme2.5_00185.1_g00011.1, Sme2.5_00186.1_g00001.1, Sme2.5_00186.1_g00015.1, Sme2.5_00187.1_g00014.1, Sme2.5_00187.1_g00021.1, Sme2.5_00188.1_g00009.1, Sme2.5_00190.1_g00010.1, Sme2.5_00191.1_g00013.1, Sme2.5_00192.1_g00012.1, Sme2.5_00193.1_g00005.1, Sme2.5_00193.1_g00014.1,
Sme2.5_00194.1_g00004.1, Sme2.5_00194.1_g00005.1, Sme2.5_00194.1_g00010.1, Sme2.5_00194.1_g00018.1, Sme2.5_00196.1_g00003.1, Sme2.5_00196.1_g00008.1, Sme2.5_00196.1_g00014.1, Sme2.5_00197.1_g00016.1, Sme2.5_00199.1_g00012.1, Sme2.5_00199.1_g00020.1, Sme2.5_00200.1_g00004.1, Sme2.5_00200.1_g00009.1, Sme2.5_00200.1_g00012.1, Sme2.5_00201.1_g00004.1, Sme2.5_00201.1_g00016.1, Sme2.5_00202.1_g00004.1, Sme2.5_00202.1_g00007.1, Sme2.5_00203.1_g00011.1, Sme2.5_00203.1_g00012.1, Sme2.5_00204.1_g00005.1, Sme2.5_00204.1_g00006.1, Sme2.5_00204.1_g00011.1, Sme2.5_00204.1_g00012.1, Sme2.5_00204.1_g00021.1, Sme2.5_00205.1_g00010.1,
Sme2.5_00205.1_g00019.1, Sme2.5_00207.1_g00005.1, Sme2.5_00208.1_g00007.1, Sme2.5_00208.1_g00008.1, Sme2.5_00208.1_g00009.1, Sme2.5_00208.1_g00010.1, Sme2.5_00208.1_g00011.1, Sme2.5_00208.1_g00014.1, Sme2.5_00209.1_g00016.1, Sme2.5_00209.1_g00018.1, Sme2.5_00211.1_g00005.1, Sme2.5_00211.1_g00012.1, Sme2.5_00211.1_g00016.1, Sme2.5_00212.1_g00025.1, Sme2.5_00213.1_g00009.1, Sme2.5_00215.1_g00007.1, Sme2.5_00216.1_g00006.1, Sme2.5_00216.1_g00008.1, Sme2.5_00216.1_g00009.1, Sme2.5_00216.1_g00012.1, Sme2.5_00216.1_g00013.1, Sme2.5_00216.1_g00015.1, Sme2.5_00216.1_g00021.1, Sme2.5_00216.1_g00025.1, Sme2.5_00216.1_g00026.1,
Sme2.5_00217.1_g00005.1, Sme2.5_00219.1_g00007.1, Sme2.5_00219.1_g00015.1, Sme2.5_00220.1_g00017.1, Sme2.5_00222.1_g00025.1, Sme2.5_00223.1_g00005.1, Sme2.5_00223.1_g00009.1, Sme2.5_00223.1_g00012.1, Sme2.5_00225.1_g00004.1, Sme2.5_00225.1_g00018.1, Sme2.5_00225.1_g00026.1, Sme2.5_00226.1_g00029.1, Sme2.5_00226.1_g00033.1, Sme2.5_00226.1_g00037.1, Sme2.5_00227.1_g00003.1, Sme2.5_00227.1_g00005.1, Sme2.5_00228.1_g00004.1, Sme2.5_00228.1_g00011.1, Sme2.5_00230.1_g00002.1, Sme2.5_00230.1_g00005.1, Sme2.5_00230.1_g00014.1, Sme2.5_00230.1_g00018.1, Sme2.5_00232.1_g00001.1, Sme2.5_00232.1_g00009.1, Sme2.5_00232.1_g00013.1,
Sme2.5_00233.1_g00005.1, Sme2.5_00234.1_g00005.1, Sme2.5_00234.1_g00008.1, Sme2.5_00234.1_g00010.1, Sme2.5_00234.1_g00012.1, Sme2.5_00236.1_g00012.1, Sme2.5_00236.1_g00013.1, Sme2.5_00237.1_g00007.1, Sme2.5_00237.1_g00008.1, Sme2.5_00238.1_g00001.1, Sme2.5_00238.1_g00006.1, Sme2.5_00238.1_g00010.1, Sme2.5_00238.1_g00012.1, Sme2.5_00238.1_g00013.1, Sme2.5_00238.1_g00014.1, Sme2.5_00238.1_g00015.1, Sme2.5_00238.1_g00017.1, Sme2.5_00239.1_g00007.1, Sme2.5_00239.1_g00012.1, Sme2.5_00239.1_g00013.1, Sme2.5_00239.1_g00021.1, Sme2.5_00239.1_g00025.1, Sme2.5_00243.1_g00010.1, Sme2.5_00246.1_g00010.1, Sme2.5_00247.1_g00001.1,
Sme2.5_00248.1_g00013.1, Sme2.5_00248.1_g00015.1, Sme2.5_00249.1_g00010.1, Sme2.5_00250.1_g00001.1, Sme2.5_00250.1_g00003.1, Sme2.5_00250.1_g00006.1, Sme2.5_00250.1_g00018.1, Sme2.5_00252.1_g00011.1, Sme2.5_00254.1_g00010.1, Sme2.5_00254.1_g00016.1, Sme2.5_00254.1_g00019.1, Sme2.5_00256.1_g00009.1, Sme2.5_00257.1_g00016.1, Sme2.5_00258.1_g00013.1, Sme2.5_00259.1_g00003.1, Sme2.5_00259.1_g00004.1, Sme2.5_00260.1_g00014.1, Sme2.5_00264.1_g00002.1, Sme2.5_00264.1_g00003.1, Sme2.5_00264.1_g00005.1, Sme2.5_00264.1_g00014.1, Sme2.5_00264.1_g00017.1, Sme2.5_00265.1_g00010.1, Sme2.5_00266.1_g00001.1, Sme2.5_00267.1_g00005.1,
Sme2.5_00268.1_g00008.1, Sme2.5_00269.1_g00004.1, Sme2.5_00269.1_g00005.1, Sme2.5_00270.1_g00001.1, Sme2.5_00273.1_g00009.1, Sme2.5_00274.1_g00012.1, Sme2.5_00275.1_g00001.1, Sme2.5_00275.1_g00007.1, Sme2.5_00277.1_g00009.1, Sme2.5_00278.1_g00001.1, Sme2.5_00278.1_g00002.1, Sme2.5_00280.1_g00001.1, Sme2.5_00280.1_g00005.1, Sme2.5_00281.1_g00005.1, Sme2.5_00281.1_g00006.1, Sme2.5_00282.1_g00001.1, Sme2.5_00282.1_g00016.1, Sme2.5_00283.1_g00002.1, Sme2.5_00283.1_g00003.1, Sme2.5_00283.1_g00012.1, Sme2.5_00283.1_g00013.1, Sme2.5_00284.1_g00004.1, Sme2.5_00284.1_g00005.1, Sme2.5_00284.1_g00012.1, Sme2.5_00284.1_g00014.1,
Sme2.5_00285.1_g00009.1, Sme2.5_00286.1_g00011.1, Sme2.5_00286.1_g00014.1, Sme2.5_00286.1_g00016.1, Sme2.5_00286.1_g00026.1, Sme2.5_00286.1_g00029.1, Sme2.5_00287.1_g00001.1, Sme2.5_00287.1_g00005.1, Sme2.5_00287.1_g00009.1, Sme2.5_00287.1_g00010.1, Sme2.5_00287.1_g00016.1, Sme2.5_00288.1_g00002.1, Sme2.5_00288.1_g00010.1, Sme2.5_00289.1_g00014.1, Sme2.5_00289.1_g00019.1, Sme2.5_00294.1_g00004.1, Sme2.5_00294.1_g00010.1, Sme2.5_00295.1_g00015.1, Sme2.5_00296.1_g00010.1, Sme2.5_00297.1_g00005.1, Sme2.5_00297.1_g00008.1, Sme2.5_00297.1_g00012.1, Sme2.5_00297.1_g00019.1, Sme2.5_00298.1_g00004.1, Sme2.5_00298.1_g00005.1,
Sme2.5_00298.1_g00007.1, Sme2.5_00298.1_g00013.1, Sme2.5_00298.1_g00015.1, Sme2.5_00298.1_g00017.1, Sme2.5_00299.1_g00010.1, Sme2.5_00299.1_g00016.1, Sme2.5_00300.1_g00005.1, Sme2.5_00300.1_g00012.1, Sme2.5_00300.1_g00014.1, Sme2.5_00301.1_g00004.1, Sme2.5_00303.1_g00019.1, Sme2.5_00304.1_g00016.1, Sme2.5_00304.1_g00017.1, Sme2.5_00306.1_g00010.1, Sme2.5_00307.1_g00018.1, Sme2.5_00310.1_g00011.1, Sme2.5_00310.1_g00012.1, Sme2.5_00313.1_g00008.1, Sme2.5_00316.1_g00011.1, Sme2.5_00317.1_g00006.1, Sme2.5_00317.1_g00013.1, Sme2.5_00317.1_g00016.1, Sme2.5_00317.1_g00017.1, Sme2.5_00319.1_g00001.1, Sme2.5_00319.1_g00002.1,
Sme2.5_00319.1_g00005.1, Sme2.5_00319.1_g00006.1, Sme2.5_00319.1_g00014.1, Sme2.5_00320.1_g00007.1, Sme2.5_00323.1_g00003.1, Sme2.5_00323.1_g00013.1, Sme2.5_00323.1_g00015.1, Sme2.5_00324.1_g00009.1, Sme2.5_00324.1_g00014.1, Sme2.5_00325.1_g00010.1, Sme2.5_00325.1_g00018.1, Sme2.5_00326.1_g00013.1, Sme2.5_00327.1_g00001.1, Sme2.5_00327.1_g00009.1, Sme2.5_00328.1_g00009.1, Sme2.5_00328.1_g00024.1, Sme2.5_00328.1_g00025.1, Sme2.5_00329.1_g00012.1, Sme2.5_00330.1_g00012.1, Sme2.5_00331.1_g00006.1, Sme2.5_00331.1_g00014.1, Sme2.5_00332.1_g00005.1, Sme2.5_00332.1_g00006.1, Sme2.5_00332.1_g00012.1, Sme2.5_00332.1_g00014.1,
Sme2.5_00332.1_g00015.1, Sme2.5_00332.1_g00016.1, Sme2.5_00332.1_g00017.1, Sme2.5_00333.1_g00003.1, Sme2.5_00333.1_g00012.1, Sme2.5_00337.1_g00008.1, Sme2.5_00339.1_g00004.1, Sme2.5_00339.1_g00005.1, Sme2.5_00341.1_g00005.1, Sme2.5_00341.1_g00013.1, Sme2.5_00342.1_g00011.1, Sme2.5_00342.1_g00012.1, Sme2.5_00343.1_g00001.1, Sme2.5_00344.1_g00002.1, Sme2.5_00344.1_g00008.1, Sme2.5_00344.1_g00009.1, Sme2.5_00344.1_g00012.1, Sme2.5_00345.1_g00001.1, Sme2.5_00345.1_g00006.1, Sme2.5_00345.1_g00010.1, Sme2.5_00345.1_g00015.1, Sme2.5_00345.1_g00020.1, Sme2.5_00346.1_g00018.1, Sme2.5_00346.1_g00019.1, Sme2.5_00346.1_g00023.1,
Sme2.5_00347.1_g00007.1, Sme2.5_00347.1_g00008.1, Sme2.5_00348.1_g00016.1, Sme2.5_00349.1_g00001.1, Sme2.5_00349.1_g00008.1, Sme2.5_00351.1_g00006.1, Sme2.5_00351.1_g00011.1, Sme2.5_00351.1_g00023.1, Sme2.5_00352.1_g00012.1, Sme2.5_00352.1_g00013.1, Sme2.5_00352.1_g00018.1, Sme2.5_00354.1_g00002.1, Sme2.5_00354.1_g00012.1, Sme2.5_00354.1_g00013.1, Sme2.5_00355.1_g00009.1, Sme2.5_00356.1_g00001.1, Sme2.5_00356.1_g00006.1, Sme2.5_00357.1_g00002.1, Sme2.5_00357.1_g00010.1, Sme2.5_00357.1_g00014.1, Sme2.5_00358.1_g00007.1, Sme2.5_00360.1_g00001.1, Sme2.5_00360.1_g00002.1, Sme2.5_00361.1_g00003.1, Sme2.5_00361.1_g00009.1,
Sme2.5_00361.1_g00011.1, Sme2.5_00361.1_g00012.1, Sme2.5_00363.1_g00004.1, Sme2.5_00364.1_g00005.1, Sme2.5_00365.1_g00003.1, Sme2.5_00367.1_g00003.1, Sme2.5_00367.1_g00004.1, Sme2.5_00367.1_g00008.1, Sme2.5_00367.1_g00013.1, Sme2.5_00368.1_g00002.1, Sme2.5_00368.1_g00007.1, Sme2.5_00368.1_g00015.1, Sme2.5_00370.1_g00010.1, Sme2.5_00371.1_g00005.1, Sme2.5_00371.1_g00011.1, Sme2.5_00372.1_g00001.1, Sme2.5_00372.1_g00002.1, Sme2.5_00372.1_g00006.1, Sme2.5_00372.1_g00009.1, Sme2.5_00372.1_g00011.1, Sme2.5_00374.1_g00006.1, Sme2.5_00374.1_g00015.1, Sme2.5_00375.1_g00005.1, Sme2.5_00376.1_g00001.1, Sme2.5_00376.1_g00008.1,
Sme2.5_00376.1_g00009.1, Sme2.5_00376.1_g00020.1, Sme2.5_00377.1_g00001.1, Sme2.5_00377.1_g00003.1, Sme2.5_00377.1_g00006.1, Sme2.5_00377.1_g00009.1, Sme2.5_00378.1_g00002.1, Sme2.5_00378.1_g00003.1, Sme2.5_00378.1_g00008.1, Sme2.5_00378.1_g00021.1, Sme2.5_00379.1_g00007.1, Sme2.5_00381.1_g00003.1, Sme2.5_00381.1_g00008.1, Sme2.5_00384.1_g00002.1, Sme2.5_00386.1_g00002.1, Sme2.5_00386.1_g00007.1, Sme2.5_00386.1_g00008.1, Sme2.5_00386.1_g00012.1, Sme2.5_00388.1_g00002.1, Sme2.5_00388.1_g00009.1, Sme2.5_00388.1_g00010.1, Sme2.5_00389.1_g00002.1, Sme2.5_00389.1_g00003.1, Sme2.5_00389.1_g00010.1, Sme2.5_00390.1_g00015.1,
Sme2.5_00391.1_g00003.1, Sme2.5_00391.1_g00008.1, Sme2.5_00391.1_g00010.1, Sme2.5_00393.1_g00011.1, Sme2.5_00394.1_g00002.1, Sme2.5_00394.1_g00004.1, Sme2.5_00394.1_g00005.1, Sme2.5_00395.1_g00006.1, Sme2.5_00395.1_g00014.1, Sme2.5_00396.1_g00004.1, Sme2.5_00396.1_g00005.1, Sme2.5_00396.1_g00017.1, Sme2.5_00396.1_g00026.1, Sme2.5_00397.1_g00001.1, Sme2.5_00398.1_g00010.1, Sme2.5_00398.1_g00015.1, Sme2.5_00398.1_g00017.1, Sme2.5_00398.1_g00018.1, Sme2.5_00398.1_g00034.1, Sme2.5_00400.1_g00010.1, Sme2.5_00401.1_g00002.1, Sme2.5_00401.1_g00003.1, Sme2.5_00401.1_g00007.1, Sme2.5_00401.1_g00012.1, Sme2.5_00401.1_g00013.1,
Sme2.5_00401.1_g00016.1, Sme2.5_00401.1_g00018.1, Sme2.5_00401.1_g00021.1, Sme2.5_00402.1_g00006.1, Sme2.5_00403.1_g00001.1, Sme2.5_00403.1_g00005.1, Sme2.5_00405.1_g00011.1, Sme2.5_00406.1_g00006.1, Sme2.5_00406.1_g00010.1, Sme2.5_00406.1_g00014.1, Sme2.5_00406.1_g00019.1, Sme2.5_00407.1_g00003.1, Sme2.5_00407.1_g00006.1, Sme2.5_00407.1_g00008.1, Sme2.5_00407.1_g00013.1, Sme2.5_00407.1_g00023.1, Sme2.5_00408.1_g00005.1, Sme2.5_00409.1_g00007.1, Sme2.5_00410.1_g00003.1, Sme2.5_00410.1_g00007.1, Sme2.5_00411.1_g00002.1, Sme2.5_00414.1_g00001.1, Sme2.5_00414.1_g00006.1, Sme2.5_00414.1_g00012.1, Sme2.5_00416.1_g00001.1,
Sme2.5_00417.1_g00006.1, Sme2.5_00417.1_g00007.1, Sme2.5_00417.1_g00021.1, Sme2.5_00418.1_g00003.1, Sme2.5_00418.1_g00004.1, Sme2.5_00420.1_g00001.1, Sme2.5_00420.1_g00011.1, Sme2.5_00420.1_g00013.1, Sme2.5_00420.1_g00016.1, Sme2.5_00421.1_g00005.1, Sme2.5_00421.1_g00010.1, Sme2.5_00421.1_g00012.1, Sme2.5_00422.1_g00022.1, Sme2.5_00422.1_g00027.1, Sme2.5_00423.1_g00011.1, Sme2.5_00423.1_g00016.1, Sme2.5_00423.1_g00022.1, Sme2.5_00424.1_g00002.1, Sme2.5_00424.1_g00004.1, Sme2.5_00424.1_g00011.1, Sme2.5_00425.1_g00010.1, Sme2.5_00426.1_g00008.1, Sme2.5_00427.1_g00001.1, Sme2.5_00427.1_g00013.1, Sme2.5_00430.1_g00013.1,
Sme2.5_00431.1_g00009.1, Sme2.5_00431.1_g00012.1, Sme2.5_00431.1_g00013.1, Sme2.5_00432.1_g00002.1, Sme2.5_00432.1_g00004.1, Sme2.5_00432.1_g00010.1, Sme2.5_00432.1_g00012.1, Sme2.5_00433.1_g00004.1, Sme2.5_00433.1_g00010.1, Sme2.5_00434.1_g00006.1, Sme2.5_00434.1_g00020.1, Sme2.5_00436.1_g00012.1, Sme2.5_00437.1_g00005.1, Sme2.5_00439.1_g00003.1, Sme2.5_00440.1_g00011.1, Sme2.5_00441.1_g00004.1, Sme2.5_00441.1_g00005.1, Sme2.5_00441.1_g00009.1, Sme2.5_00441.1_g00010.1, Sme2.5_00442.1_g00001.1, Sme2.5_00442.1_g00010.1, Sme2.5_00442.1_g00012.1, Sme2.5_00442.1_g00013.1, Sme2.5_00444.1_g00008.1, Sme2.5_00446.1_g00002.1,
Sme2.5_00446.1_g00003.1, Sme2.5_00446.1_g00010.1, Sme2.5_00446.1_g00019.1, Sme2.5_00446.1_g00022.1, Sme2.5_00446.1_g00026.1, Sme2.5_00446.1_g00027.1, Sme2.5_00447.1_g00005.1, Sme2.5_00448.1_g00007.1, Sme2.5_00449.1_g00003.1, Sme2.5_00449.1_g00005.1, Sme2.5_00449.1_g00011.1, Sme2.5_00449.1_g00016.1, Sme2.5_00450.1_g00007.1, Sme2.5_00451.1_g00006.1, Sme2.5_00451.1_g00007.1, Sme2.5_00452.1_g00004.1, Sme2.5_00455.1_g00014.1, Sme2.5_00456.1_g00003.1, Sme2.5_00456.1_g00004.1, Sme2.5_00456.1_g00008.1, Sme2.5_00456.1_g00009.1, Sme2.5_00457.1_g00002.1, Sme2.5_00457.1_g00004.1, Sme2.5_00458.1_g00013.1, Sme2.5_00460.1_g00001.1,
Sme2.5_00460.1_g00007.1, Sme2.5_00461.1_g00003.1, Sme2.5_00461.1_g00008.1, Sme2.5_00461.1_g00009.1, Sme2.5_00462.1_g00012.1, Sme2.5_00463.1_g00003.1, Sme2.5_00463.1_g00008.1, Sme2.5_00464.1_g00013.1, Sme2.5_00464.1_g00014.1, Sme2.5_00466.1_g00005.1, Sme2.5_00468.1_g00003.1, Sme2.5_00468.1_g00008.1, Sme2.5_00468.1_g00012.1, Sme2.5_00469.1_g00006.1, Sme2.5_00471.1_g00001.1, Sme2.5_00471.1_g00002.1, Sme2.5_00471.1_g00009.1, Sme2.5_00472.1_g00012.1, Sme2.5_00472.1_g00015.1, Sme2.5_00473.1_g00002.1, Sme2.5_00474.1_g00003.1, Sme2.5_00474.1_g00006.1, Sme2.5_00474.1_g00007.1, Sme2.5_00474.1_g00008.1, Sme2.5_00474.1_g00012.1,
Sme2.5_00474.1_g00017.1, Sme2.5_00474.1_g00018.1, Sme2.5_00475.1_g00006.1, Sme2.5_00475.1_g00011.1, Sme2.5_00475.1_g00013.1, Sme2.5_00477.1_g00001.1, Sme2.5_00477.1_g00004.1, Sme2.5_00478.1_g00001.1, Sme2.5_00478.1_g00007.1, Sme2.5_00478.1_g00011.1, Sme2.5_00478.1_g00012.1, Sme2.5_00479.1_g00007.1, Sme2.5_00481.1_g00004.1, Sme2.5_00481.1_g00009.1, Sme2.5_00482.1_g00004.1, Sme2.5_00483.1_g00014.1, Sme2.5_00483.1_g00018.1, Sme2.5_00483.1_g00026.1, Sme2.5_00484.1_g00009.1, Sme2.5_00488.1_g00011.1, Sme2.5_00490.1_g00007.1, Sme2.5_00492.1_g00002.1, Sme2.5_00492.1_g00008.1, Sme2.5_00492.1_g00009.1, Sme2.5_00494.1_g00006.1,
Sme2.5_00495.1_g00004.1, Sme2.5_00495.1_g00006.1, Sme2.5_00495.1_g00008.1, Sme2.5_00496.1_g00005.1, Sme2.5_00497.1_g00002.1, Sme2.5_00497.1_g00013.1, Sme2.5_00499.1_g00002.1, Sme2.5_00499.1_g00003.1, Sme2.5_00499.1_g00004.1, Sme2.5_00499.1_g00013.1, Sme2.5_00499.1_g00014.1, Sme2.5_00499.1_g00023.1, Sme2.5_00502.1_g00012.1, Sme2.5_00502.1_g00014.1, Sme2.5_00502.1_g00015.1, Sme2.5_00503.1_g00013.1, Sme2.5_00504.1_g00006.1, Sme2.5_00505.1_g00002.1, Sme2.5_00505.1_g00004.1, Sme2.5_00505.1_g00011.1, Sme2.5_00506.1_g00008.1, Sme2.5_00506.1_g00009.1, Sme2.5_00507.1_g00004.1, Sme2.5_00507.1_g00010.1, Sme2.5_00508.1_g00008.1,
Sme2.5_00508.1_g00011.1, Sme2.5_00509.1_g00002.1, Sme2.5_00513.1_g00005.1, Sme2.5_00514.1_g00004.1, Sme2.5_00514.1_g00005.1, Sme2.5_00514.1_g00018.1, Sme2.5_00515.1_g00002.1, Sme2.5_00516.1_g00008.1, Sme2.5_00518.1_g00006.1, Sme2.5_00519.1_g00003.1, Sme2.5_00519.1_g00006.1, Sme2.5_00519.1_g00008.1, Sme2.5_00519.1_g00013.1, Sme2.5_00519.1_g00015.1, Sme2.5_00520.1_g00011.1, Sme2.5_00520.1_g00013.1, Sme2.5_00521.1_g00002.1, Sme2.5_00522.1_g00002.1, Sme2.5_00522.1_g00019.1, Sme2.5_00523.1_g00011.1, Sme2.5_00523.1_g00014.1, Sme2.5_00524.1_g00004.1, Sme2.5_00528.1_g00011.1, Sme2.5_00528.1_g00012.1, Sme2.5_00528.1_g00018.1,
Sme2.5_00528.1_g00025.1, Sme2.5_00529.1_g00004.1, Sme2.5_00529.1_g00005.1, Sme2.5_00531.1_g00008.1, Sme2.5_00531.1_g00010.1, Sme2.5_00531.1_g00016.1, Sme2.5_00531.1_g00019.1, Sme2.5_00533.1_g00019.1, Sme2.5_00537.1_g00003.1, Sme2.5_00537.1_g00012.1, Sme2.5_00538.1_g00006.1, Sme2.5_00538.1_g00007.1, Sme2.5_00539.1_g00002.1, Sme2.5_00539.1_g00005.1, Sme2.5_00542.1_g00001.1, Sme2.5_00542.1_g00003.1, Sme2.5_00544.1_g00006.1, Sme2.5_00545.1_g00008.1, Sme2.5_00546.1_g00010.1, Sme2.5_00547.1_g00010.1, Sme2.5_00549.1_g00015.1, Sme2.5_00550.1_g00023.1, Sme2.5_00551.1_g00008.1, Sme2.5_00551.1_g00012.1, Sme2.5_00552.1_g00012.1,
Sme2.5_00554.1_g00017.1, Sme2.5_00555.1_g00004.1, Sme2.5_00555.1_g00009.1, Sme2.5_00555.1_g00012.1, Sme2.5_00555.1_g00014.1, Sme2.5_00556.1_g00005.1, Sme2.5_00556.1_g00018.1, Sme2.5_00556.1_g00019.1, Sme2.5_00557.1_g00009.1, Sme2.5_00557.1_g00015.1, Sme2.5_00558.1_g00005.1, Sme2.5_00558.1_g00013.1, Sme2.5_00558.1_g00015.1, Sme2.5_00559.1_g00001.1, Sme2.5_00559.1_g00004.1, Sme2.5_00559.1_g00009.1, Sme2.5_00559.1_g00010.1, Sme2.5_00561.1_g00016.1, Sme2.5_00563.1_g00002.1, Sme2.5_00563.1_g00006.1, Sme2.5_00563.1_g00010.1, Sme2.5_00563.1_g00015.1, Sme2.5_00563.1_g00016.1, Sme2.5_00564.1_g00011.1, Sme2.5_00566.1_g00002.1

Regulon: Sme2.5_01191.1_g00008.1 targets
